Organism: Oryza glaberrima
Source: PlantRegMap (part 11 of 11)

Genes with the motif in their promoter, continued:
ORGLA10G0146100, ORGLA10G0146200, ORGLA10G0146400, ORGLA10G0146500, ORGLA10G0146700, ORGLA10G0146800, ORGLA10G0146900, ORGLA10G0147100, ORGLA10G0147800, ORGLA10G0147900, ORGLA10G0148000, ORGLA10G0148700, ORGLA10G0148900, ORGLA10G0149100, ORGLA10G0149200, ORGLA10G0149300, ORGLA10G0149600, ORGLA10G0149900, ORGLA10G0150300, ORGLA10G0150700, ORGLA10G0150800, ORGLA10G0151600, ORGLA10G0154700, ORGLA10G0157400, ORGLA10G0160100,
ORGLA10G0161700, ORGLA10G0161900, ORGLA10G0162000, ORGLA10G0162200, ORGLA10G0162800, ORGLA10G0163400, ORGLA10G0164600, ORGLA10G0165100, ORGLA10G0165300, ORGLA10G0165400, ORGLA10G0165500, ORGLA10G0166000, ORGLA10G0166200, ORGLA10G0166500, ORGLA10G0167300, ORGLA10G0167400, ORGLA10G0167700, ORGLA10G0167800, ORGLA10G0168400, ORGLA11G0000100, ORGLA11G0000200, ORGLA11G0000400, ORGLA11G0000900, ORGLA11G0001100, ORGLA11G0001900,
ORGLA11G0002200, ORGLA11G0002600, ORGLA11G0002800, ORGLA11G0003000, ORGLA11G0003100, ORGLA11G0003300, ORGLA11G0003400, ORGLA11G0003600, ORGLA11G0004200, ORGLA11G0004300, ORGLA11G0004400, ORGLA11G0004700, ORGLA11G0004900, ORGLA11G0005100, ORGLA11G0005600, ORGLA11G0005700, ORGLA11G0006000, ORGLA11G0006200, ORGLA11G0006300, ORGLA11G0006400, ORGLA11G0007700, ORGLA11G0008000, ORGLA11G0008500, ORGLA11G0008600, ORGLA11G0008800,
ORGLA11G0008900, ORGLA11G0009100, ORGLA11G0009300, ORGLA11G0009700, ORGLA11G0009800, ORGLA11G0010200, ORGLA11G0010400, ORGLA11G0010600, ORGLA11G0010700, ORGLA11G0010900, ORGLA11G0011000, ORGLA11G0012100, ORGLA11G0012300, ORGLA11G0012400, ORGLA11G0013400, ORGLA11G0013900, ORGLA11G0014300, ORGLA11G0014400, ORGLA11G0014700, ORGLA11G0015000, ORGLA11G0015500, ORGLA11G0015800, ORGLA11G0015900, ORGLA11G0016000, ORGLA11G0017900,
ORGLA11G0018400, ORGLA11G0019100, ORGLA11G0019600, ORGLA11G0019900, ORGLA11G0020100, ORGLA11G0020400, ORGLA11G0020700, ORGLA11G0020800, ORGLA11G0021600, ORGLA11G0022000, ORGLA11G0022300, ORGLA11G0022400, ORGLA11G0022800, ORGLA11G0023000, ORGLA11G0023200, ORGLA11G0024300, ORGLA11G0024800, ORGLA11G0026000, ORGLA11G0026500, ORGLA11G0026600, ORGLA11G0026900, ORGLA11G0027800, ORGLA11G0027900, ORGLA11G0028100, ORGLA11G0028200,
ORGLA11G0028300, ORGLA11G0028700, ORGLA11G0028800, ORGLA11G0029000, ORGLA11G0029100, ORGLA11G0029500, ORGLA11G0029800, ORGLA11G0029900, ORGLA11G0030000, ORGLA11G0030100, ORGLA11G0030200, ORGLA11G0030300, ORGLA11G0030400, ORGLA11G0030500, ORGLA11G0030600, ORGLA11G0031000, ORGLA11G0031500, ORGLA11G0031800, ORGLA11G0032100, ORGLA11G0032200, ORGLA11G0032300, ORGLA11G0032600, ORGLA11G0032900, ORGLA11G0033000, ORGLA11G0033100,
ORGLA11G0033300, ORGLA11G0033500, ORGLA11G0034000, ORGLA11G0034100, ORGLA11G0034400, ORGLA11G0034700, ORGLA11G0034800, ORGLA11G0034900, ORGLA11G0035000, ORGLA11G0035100, ORGLA11G0035800, ORGLA11G0035900, ORGLA11G0036700, ORGLA11G0037000, ORGLA11G0037100, ORGLA11G0037500, ORGLA11G0037600, ORGLA11G0037700, ORGLA11G0037800, ORGLA11G0037900, ORGLA11G0038900, ORGLA11G0039200, ORGLA11G0039400, ORGLA11G0039500, ORGLA11G0039800,
ORGLA11G0040200, ORGLA11G0040500, ORGLA11G0040900, ORGLA11G0041000, ORGLA11G0041100, ORGLA11G0041300, ORGLA11G0041900, ORGLA11G0042200, ORGLA11G0042600, ORGLA11G0043100, ORGLA11G0044300, ORGLA11G0044400, ORGLA11G0044600, ORGLA11G0044700, ORGLA11G0045000, ORGLA11G0045100, ORGLA11G0045200, ORGLA11G0045300, ORGLA11G0045600, ORGLA11G0045900, ORGLA11G0046000, ORGLA11G0046100, ORGLA11G0046200, ORGLA11G0046300, ORGLA11G0046400,
ORGLA11G0046500, ORGLA11G0046600, ORGLA11G0047300, ORGLA11G0047700, ORGLA11G0047900, ORGLA11G0048000, ORGLA11G0048100, ORGLA11G0048200, ORGLA11G0048600, ORGLA11G0048800, ORGLA11G0049000, ORGLA11G0049100, ORGLA11G0049700, ORGLA11G0050200, ORGLA11G0050300, ORGLA11G0050400, ORGLA11G0050700, ORGLA11G0051000, ORGLA11G0051200, ORGLA11G0051300, ORGLA11G0051900, ORGLA11G0052000, ORGLA11G0052100, ORGLA11G0052200, ORGLA11G0052300,
ORGLA11G0052400, ORGLA11G0052500, ORGLA11G0052800, ORGLA11G0053300, ORGLA11G0053500, ORGLA11G0053700, ORGLA11G0054000, ORGLA11G0054300, ORGLA11G0054500, ORGLA11G0054600, ORGLA11G0054900, ORGLA11G0055100, ORGLA11G0055200, ORGLA11G0055400, ORGLA11G0055600, ORGLA11G0055800, ORGLA11G0055900, ORGLA11G0056300, ORGLA11G0057500, ORGLA11G0057900, ORGLA11G0058600, ORGLA11G0058800, ORGLA11G0058900, ORGLA11G0059300, ORGLA11G0059400,
ORGLA11G0059700, ORGLA11G0060300, ORGLA11G0060900, ORGLA11G0061000, ORGLA11G0061200, ORGLA11G0061400, ORGLA11G0061500, ORGLA11G0061900, ORGLA11G0062400, ORGLA11G0062900, ORGLA11G0063400, ORGLA11G0063800, ORGLA11G0064700, ORGLA11G0065000, ORGLA11G0066800, ORGLA11G0067000, ORGLA11G0067500, ORGLA11G0068000, ORGLA11G0068600, ORGLA11G0068800, ORGLA11G0068900, ORGLA11G0069400, ORGLA11G0069900, ORGLA11G0070000, ORGLA11G0070100,
ORGLA11G0071200, ORGLA11G0071500, ORGLA11G0071800, ORGLA11G0072000, ORGLA11G0072500, ORGLA11G0072700, ORGLA11G0073200, ORGLA11G0073400, ORGLA11G0073500, ORGLA11G0073700, ORGLA11G0074000, ORGLA11G0074100, ORGLA11G0074400, ORGLA11G0075400, ORGLA11G0075900, ORGLA11G0076100, ORGLA11G0076300, ORGLA11G0076400, ORGLA11G0076500, ORGLA11G0076700, ORGLA11G0077200, ORGLA11G0077500, ORGLA11G0077600, ORGLA11G0078500, ORGLA11G0078700,
ORGLA11G0078900, ORGLA11G0079100, ORGLA11G0080300, ORGLA11G0080500, ORGLA11G0080800, ORGLA11G0080900, ORGLA11G0081000, ORGLA11G0081100, ORGLA11G0081200, ORGLA11G0081300, ORGLA11G0081500, ORGLA11G0081900, ORGLA11G0082300, ORGLA11G0083500, ORGLA11G0084100, ORGLA11G0084200, ORGLA11G0084600, ORGLA11G0085000, ORGLA11G0085200, ORGLA11G0086500, ORGLA11G0086600, ORGLA11G0087200, ORGLA11G0087600, ORGLA11G0088500, ORGLA11G0088600,
ORGLA11G0088800, ORGLA11G0089400, ORGLA11G0089700, ORGLA11G0090200, ORGLA11G0090500, ORGLA11G0090700, ORGLA11G0090800, ORGLA11G0090900, ORGLA11G0091200, ORGLA11G0091800, ORGLA11G0092100, ORGLA11G0093000, ORGLA11G0093100, ORGLA11G0093400, ORGLA11G0093800, ORGLA11G0093900, ORGLA11G0094000, ORGLA11G0094700, ORGLA11G0095000, ORGLA11G0095700, ORGLA11G0097700, ORGLA11G0099300, ORGLA11G0099600, ORGLA11G0099800, ORGLA11G0100000,
ORGLA11G0100100, ORGLA11G0100400, ORGLA11G0100800, ORGLA11G0101200, ORGLA11G0101400, ORGLA11G0101500, ORGLA11G0101600, ORGLA11G0102300, ORGLA11G0103300, ORGLA11G0103400, ORGLA11G0103700, ORGLA11G0104000, ORGLA11G0105300, ORGLA11G0105600, ORGLA11G0105800, ORGLA11G0105900, ORGLA11G0106000, ORGLA11G0106200, ORGLA11G0106400, ORGLA11G0106900, ORGLA11G0107000, ORGLA11G0107400, ORGLA11G0108000, ORGLA11G0108100, ORGLA11G0108300,
ORGLA11G0108600, ORGLA11G0109000, ORGLA11G0109300, ORGLA11G0109500, ORGLA11G0109900, ORGLA11G0110000, ORGLA11G0110400, ORGLA11G0110500, ORGLA11G0110700, ORGLA11G0111600, ORGLA11G0112800, ORGLA11G0113400, ORGLA11G0113500, ORGLA11G0114000, ORGLA11G0114100, ORGLA11G0114700, ORGLA11G0115100, ORGLA11G0115300, ORGLA11G0115700, ORGLA11G0115800, ORGLA11G0116000, ORGLA11G0116200, ORGLA11G0116300, ORGLA11G0116400, ORGLA11G0116500,
ORGLA11G0116600, ORGLA11G0117200, ORGLA11G0117400, ORGLA11G0117700, ORGLA11G0117900, ORGLA11G0118000, ORGLA11G0118200, ORGLA11G0118300, ORGLA11G0118600, ORGLA11G0119100, ORGLA11G0119700, ORGLA11G0121400, ORGLA11G0121600, ORGLA11G0121700, ORGLA11G0122000, ORGLA11G0122300, ORGLA11G0122800, ORGLA11G0123900, ORGLA11G0124600, ORGLA11G0124700, ORGLA11G0125100, ORGLA11G0125200, ORGLA11G0125700, ORGLA11G0126300, ORGLA11G0126500,
ORGLA11G0127000, ORGLA11G0128700, ORGLA11G0129200, ORGLA11G0129400, ORGLA11G0129700, ORGLA11G0130000, ORGLA11G0130200, ORGLA11G0130600, ORGLA11G0130800, ORGLA11G0130900, ORGLA11G0131200, ORGLA11G0131600, ORGLA11G0131700, ORGLA11G0132400, ORGLA11G0132500, ORGLA11G0132700, ORGLA11G0133100, ORGLA11G0133600, ORGLA11G0134200, ORGLA11G0134400, ORGLA11G0134500, ORGLA11G0134600, ORGLA11G0135000, ORGLA11G0135200, ORGLA11G0135500,
ORGLA11G0135600, ORGLA11G0135700, ORGLA11G0135800, ORGLA11G0136000, ORGLA11G0136100, ORGLA11G0136200, ORGLA11G0136300, ORGLA11G0136700, ORGLA11G0137100, ORGLA11G0137600, ORGLA11G0138000, ORGLA11G0138300, ORGLA11G0138900, ORGLA11G0139000, ORGLA11G0139200, ORGLA11G0139500, ORGLA11G0140400, ORGLA11G0140800, ORGLA11G0141200, ORGLA11G0141500, ORGLA11G0141600, ORGLA11G0141800, ORGLA11G0142000, ORGLA11G0142200, ORGLA11G0142300,
ORGLA11G0143800, ORGLA11G0145000, ORGLA11G0145200, ORGLA11G0145800, ORGLA11G0146000, ORGLA11G0146400, ORGLA11G0146600, ORGLA11G0146700, ORGLA11G0146800, ORGLA11G0146900, ORGLA11G0147600, ORGLA11G0148300, ORGLA11G0148400, ORGLA11G0148600, ORGLA11G0148700, ORGLA11G0149000, ORGLA11G0149200, ORGLA11G0149300, ORGLA11G0149500, ORGLA11G0149900, ORGLA11G0150300, ORGLA11G0150400, ORGLA11G0150700, ORGLA11G0150900, ORGLA11G0151000,
ORGLA11G0151500, ORGLA11G0151700, ORGLA11G0151800, ORGLA11G0152000, ORGLA11G0152200, ORGLA11G0152300, ORGLA11G0152600, ORGLA11G0152800, ORGLA11G0152900, ORGLA11G0153000, ORGLA11G0153100, ORGLA11G0153400, ORGLA11G0153600, ORGLA11G0153800, ORGLA11G0154000, ORGLA11G0154600, ORGLA11G0155100, ORGLA11G0155800, ORGLA11G0155900, ORGLA11G0156300, ORGLA11G0156400, ORGLA11G0156500, ORGLA11G0156600, ORGLA11G0156700, ORGLA11G0156900,
ORGLA11G0157300, ORGLA11G0157400, ORGLA11G0157500, ORGLA11G0157600, ORGLA11G0158400, ORGLA11G0158500, ORGLA11G0158600, ORGLA11G0158700, ORGLA11G0158800, ORGLA11G0158900, ORGLA11G0159300, ORGLA11G0159400, ORGLA11G0159500, ORGLA11G0160000, ORGLA11G0160100, ORGLA11G0160200, ORGLA11G0160400, ORGLA11G0160900, ORGLA11G0161000, ORGLA11G0161300, ORGLA11G0161400, ORGLA11G0161700, ORGLA11G0161800, ORGLA11G0161900, ORGLA11G0162100,
ORGLA11G0162200, ORGLA11G0162400, ORGLA11G0162600, ORGLA11G0162800, ORGLA11G0164500, ORGLA11G0164700, ORGLA11G0164800, ORGLA11G0164900, ORGLA11G0165200, ORGLA11G0165300, ORGLA11G0165400, ORGLA11G0166100, ORGLA11G0166200, ORGLA11G0166400, ORGLA11G0166700, ORGLA11G0166900, ORGLA11G0167700, ORGLA11G0168800, ORGLA11G0169100, ORGLA11G0169300, ORGLA11G0170200, ORGLA11G0170600, ORGLA11G0171100, ORGLA11G0171700, ORGLA11G0171800,
ORGLA11G0172600, ORGLA11G0173400, ORGLA11G0173700, ORGLA11G0173800, ORGLA11G0174800, ORGLA11G0174900, ORGLA11G0175000, ORGLA11G0175100, ORGLA11G0175300, ORGLA11G0175400, ORGLA11G0175500, ORGLA11G0175600, ORGLA11G0176100, ORGLA11G0176200, ORGLA11G0176900, ORGLA11G0177100, ORGLA11G0177300, ORGLA11G0177400, ORGLA11G0177500, ORGLA11G0177800, ORGLA11G0178100, ORGLA11G0178500, ORGLA11G0179200, ORGLA11G0179900, ORGLA11G0180100,
ORGLA11G0180200, ORGLA11G0181100, ORGLA11G0181600, ORGLA11G0181700, ORGLA11G0181900, ORGLA11G0182200, ORGLA11G0182300, ORGLA11G0182700, ORGLA11G0183200, ORGLA11G0183500, ORGLA11G0183700, ORGLA11G0183800, ORGLA11G0187000, ORGLA11G0187500, ORGLA11G0187800, ORGLA11G0188000, ORGLA11G0188200, ORGLA11G0188400, ORGLA11G0188800, ORGLA11G0189100, ORGLA11G0189300, ORGLA11G0189500, ORGLA11G0189800, ORGLA11G0189900, ORGLA11G0190100,
ORGLA11G0190200, ORGLA11G0192800, ORGLA11G0197300, ORGLA11G0197700, ORGLA11G0198100, ORGLA11G0198500, ORGLA11G0198700, ORGLA11G0198800, ORGLA11G0199000, ORGLA11G0199100, ORGLA11G0200100, ORGLA11G0200500, ORGLA11G0200800, ORGLA11G0201300, ORGLA11G0201600, ORGLA11G0201700, ORGLA11G0201800, ORGLA11G0202500, ORGLA11G0202700, ORGLA11G0202900, ORGLA11G0203000, ORGLA11G0203100, ORGLA11G0203400, ORGLA11G0203600, ORGLA11G0203700,
ORGLA11G0204700, ORGLA11G0207000, ORGLA11G0208000, ORGLA11G0208200, ORGLA11G0208400, ORGLA11G0208800, ORGLA11G0208900, ORGLA11G0209200, ORGLA11G0209500, ORGLA11G0209600, ORGLA11G0209800, ORGLA11G0210400, ORGLA11G0212000, ORGLA11G0212100, ORGLA11G0212200, ORGLA11G0212500, ORGLA11G0212800, ORGLA11G0213200, ORGLA11G0213400, ORGLA11G0213500, ORGLA11G0213700, ORGLA11G0213800, ORGLA11G0214400, ORGLA11G0214500, ORGLA11G0214900,
ORGLA11G0215100, ORGLA11G0215400, ORGLA11G0215600, ORGLA11G0215900, ORGLA11G0216000, ORGLA11G0216800, ORGLA11G0217000, ORGLA11G0217100, ORGLA11G0217300, ORGLA11G0218300, ORGLA11G0218400, ORGLA11G0218500, ORGLA11G0219000, ORGLA11G0219200, ORGLA11G0219500, ORGLA11G0219600, ORGLA11G0219700, ORGLA11G0219900, ORGLA11G0220100, ORGLA11G0220300, ORGLA11G0220500, ORGLA11G0220600, ORGLA11G0221400, ORGLA11G0221500, ORGLA11G0221600,
ORGLA11G0221800, ORGLA11G0221900, ORGLA11G0223100, ORGLA11G0223400, ORGLA12G0000200, ORGLA12G0000300, ORGLA12G0000500, ORGLA12G0000600, ORGLA12G0001400, ORGLA12G0001700, ORGLA12G0001800, ORGLA12G0001900, ORGLA12G0002000, ORGLA12G0002500, ORGLA12G0002600, ORGLA12G0002700, ORGLA12G0002900, ORGLA12G0003100, ORGLA12G0003200, ORGLA12G0003600, ORGLA12G0004100, ORGLA12G0004200, ORGLA12G0004300, ORGLA12G0004400, ORGLA12G0004800,
ORGLA12G0005100, ORGLA12G0005200, ORGLA12G0005400, ORGLA12G0006300, ORGLA12G0006400, ORGLA12G0006700, ORGLA12G0006800, ORGLA12G0007400, ORGLA12G0008100, ORGLA12G0008200, ORGLA12G0009200, ORGLA12G0009300, ORGLA12G0009500, ORGLA12G0009600, ORGLA12G0009800, ORGLA12G0010300, ORGLA12G0010400, ORGLA12G0010600, ORGLA12G0010700, ORGLA12G0010800, ORGLA12G0011400, ORGLA12G0011500, ORGLA12G0011800, ORGLA12G0012000, ORGLA12G0012100,
ORGLA12G0012400, ORGLA12G0012500, ORGLA12G0012600, ORGLA12G0012700, ORGLA12G0012800, ORGLA12G0013000, ORGLA12G0013200, ORGLA12G0014100, ORGLA12G0014300, ORGLA12G0014400, ORGLA12G0014900, ORGLA12G0015200, ORGLA12G0016400, ORGLA12G0017500, ORGLA12G0017700, ORGLA12G0018000, ORGLA12G0018300, ORGLA12G0018400, ORGLA12G0018700, ORGLA12G0019100, ORGLA12G0019500, ORGLA12G0019600, ORGLA12G0020000, ORGLA12G0021200, ORGLA12G0021300,
ORGLA12G0021600, ORGLA12G0021700, ORGLA12G0022400, ORGLA12G0022700, ORGLA12G0023100, ORGLA12G0023800, ORGLA12G0024100, ORGLA12G0024600, ORGLA12G0024700, ORGLA12G0024900, ORGLA12G0025200, ORGLA12G0025700, ORGLA12G0026400, ORGLA12G0026500, ORGLA12G0027000, ORGLA12G0027100, ORGLA12G0027300, ORGLA12G0027400, ORGLA12G0027700, ORGLA12G0028000, ORGLA12G0028100, ORGLA12G0028300, ORGLA12G0028500, ORGLA12G0028800, ORGLA12G0029500,
ORGLA12G0029700, ORGLA12G0030100, ORGLA12G0030200, ORGLA12G0030600, ORGLA12G0030800, ORGLA12G0031200, ORGLA12G0031300, ORGLA12G0031400, ORGLA12G0031500, ORGLA12G0031700, ORGLA12G0032000, ORGLA12G0032800, ORGLA12G0032900, ORGLA12G0033000, ORGLA12G0033100, ORGLA12G0033300, ORGLA12G0033900, ORGLA12G0034100, ORGLA12G0034200, ORGLA12G0034300, ORGLA12G0034500, ORGLA12G0034700, ORGLA12G0034800, ORGLA12G0035100, ORGLA12G0035200,
ORGLA12G0035400, ORGLA12G0035500, ORGLA12G0035600, ORGLA12G0035700, ORGLA12G0035800, ORGLA12G0036500, ORGLA12G0036700, ORGLA12G0037000, ORGLA12G0037100, ORGLA12G0037200, ORGLA12G0037700, ORGLA12G0037900, ORGLA12G0038300, ORGLA12G0038400, ORGLA12G0038500, ORGLA12G0038600, ORGLA12G0038800, ORGLA12G0038900, ORGLA12G0039100, ORGLA12G0039500, ORGLA12G0039900, ORGLA12G0040400, ORGLA12G0040800, ORGLA12G0040900, ORGLA12G0041100,
ORGLA12G0041300, ORGLA12G0041400, ORGLA12G0041600, ORGLA12G0041700, ORGLA12G0041800, ORGLA12G0041900, ORGLA12G0042000, ORGLA12G0042100, ORGLA12G0042200, ORGLA12G0042600, ORGLA12G0042700, ORGLA12G0043000, ORGLA12G0043100, ORGLA12G0043200, ORGLA12G0043300, ORGLA12G0043700, ORGLA12G0043800, ORGLA12G0044000, ORGLA12G0044100, ORGLA12G0044300, ORGLA12G0044500, ORGLA12G0044600, ORGLA12G0044700, ORGLA12G0045000, ORGLA12G0045300,
ORGLA12G0045800, ORGLA12G0045900, ORGLA12G0046500, ORGLA12G0046600, ORGLA12G0046700, ORGLA12G0047000, ORGLA12G0047100, ORGLA12G0047600, ORGLA12G0047700, ORGLA12G0048500, ORGLA12G0048900, ORGLA12G0049000, ORGLA12G0049100, ORGLA12G0049200, ORGLA12G0049300, ORGLA12G0049400, ORGLA12G0049600, ORGLA12G0049700, ORGLA12G0049800, ORGLA12G0049900, ORGLA12G0050200, ORGLA12G0050300, ORGLA12G0050500, ORGLA12G0051100, ORGLA12G0051400,
ORGLA12G0051500, ORGLA12G0051600, ORGLA12G0051900, ORGLA12G0052900, ORGLA12G0053300, ORGLA12G0053400, ORGLA12G0053500, ORGLA12G0054100, ORGLA12G0054800, ORGLA12G0055100, ORGLA12G0056200, ORGLA12G0057400, ORGLA12G0057600, ORGLA12G0058000, ORGLA12G0058500, ORGLA12G0059500, ORGLA12G0059600, ORGLA12G0059700, ORGLA12G0060300, ORGLA12G0060400, ORGLA12G0061000, ORGLA12G0061400, ORGLA12G0061700, ORGLA12G0061800, ORGLA12G0062100,
ORGLA12G0062500, ORGLA12G0062800, ORGLA12G0063100, ORGLA12G0063300, ORGLA12G0063400, ORGLA12G0064400, ORGLA12G0064800, ORGLA12G0065000, ORGLA12G0065100, ORGLA12G0065600, ORGLA12G0065800, ORGLA12G0066000, ORGLA12G0066600, ORGLA12G0066800, ORGLA12G0066900, ORGLA12G0067400, ORGLA12G0067600, ORGLA12G0067700, ORGLA12G0068300, ORGLA12G0068700, ORGLA12G0069200, ORGLA12G0069500, ORGLA12G0071200, ORGLA12G0071400, ORGLA12G0071600,
ORGLA12G0071700, ORGLA12G0071900, ORGLA12G0072100, ORGLA12G0072200, ORGLA12G0074400, ORGLA12G0074500, ORGLA12G0075100, ORGLA12G0075400, ORGLA12G0075700, ORGLA12G0075900, ORGLA12G0076000, ORGLA12G0076600, ORGLA12G0077200, ORGLA12G0077800, ORGLA12G0077900, ORGLA12G0078200, ORGLA12G0078400, ORGLA12G0078600, ORGLA12G0078700, ORGLA12G0079300, ORGLA12G0080100, ORGLA12G0080200, ORGLA12G0080400, ORGLA12G0080500, ORGLA12G0080700,
ORGLA12G0080900, ORGLA12G0081300, ORGLA12G0081500, ORGLA12G0082500, ORGLA12G0082900, ORGLA12G0083200, ORGLA12G0083400, ORGLA12G0083600, ORGLA12G0083700, ORGLA12G0083900, ORGLA12G0084000, ORGLA12G0085300, ORGLA12G0085800, ORGLA12G0086300, ORGLA12G0086800, ORGLA12G0087100, ORGLA12G0087400, ORGLA12G0087600, ORGLA12G0088300, ORGLA12G0088400, ORGLA12G0088700, ORGLA12G0088800, ORGLA12G0089000, ORGLA12G0089400, ORGLA12G0089600,
ORGLA12G0089700, ORGLA12G0090000, ORGLA12G0090400, ORGLA12G0090500, ORGLA12G0091200, ORGLA12G0091600, ORGLA12G0091800, ORGLA12G0093000, ORGLA12G0093200, ORGLA12G0093300, ORGLA12G0093500, ORGLA12G0094100, ORGLA12G0094500, ORGLA12G0094600, ORGLA12G0094800, ORGLA12G0095400, ORGLA12G0095900, ORGLA12G0096300, ORGLA12G0096800, ORGLA12G0096900, ORGLA12G0097900, ORGLA12G0098100, ORGLA12G0098300, ORGLA12G0098800, ORGLA12G0098900,
ORGLA12G0099600, ORGLA12G0099700, ORGLA12G0100500, ORGLA12G0101600, ORGLA12G0103700, ORGLA12G0103800, ORGLA12G0103900, ORGLA12G0104100, ORGLA12G0104200, ORGLA12G0104300, ORGLA12G0105600, ORGLA12G0105700, ORGLA12G0106200, ORGLA12G0106800, ORGLA12G0107000, ORGLA12G0107200, ORGLA12G0107900, ORGLA12G0108100, ORGLA12G0108500, ORGLA12G0108800, ORGLA12G0108900, ORGLA12G0109100, ORGLA12G0109400, ORGLA12G0110100, ORGLA12G0110600,
ORGLA12G0111200, ORGLA12G0112000, ORGLA12G0112200, ORGLA12G0112400, ORGLA12G0112500, ORGLA12G0112600, ORGLA12G0113000, ORGLA12G0113600, ORGLA12G0113800, ORGLA12G0114100, ORGLA12G0114300, ORGLA12G0114400, ORGLA12G0114900, ORGLA12G0115100, ORGLA12G0115500, ORGLA12G0115700, ORGLA12G0115800, ORGLA12G0116300, ORGLA12G0116700, ORGLA12G0116800, ORGLA12G0116900, ORGLA12G0117000, ORGLA12G0117100, ORGLA12G0117300, ORGLA12G0117600,
ORGLA12G0118000, ORGLA12G0118200, ORGLA12G0118400, ORGLA12G0118600, ORGLA12G0119000, ORGLA12G0119100, ORGLA12G0119800, ORGLA12G0120100, ORGLA12G0120200, ORGLA12G0120300, ORGLA12G0120400, ORGLA12G0120500, ORGLA12G0120700, ORGLA12G0120900, ORGLA12G0121000, ORGLA12G0121800, ORGLA12G0122600, ORGLA12G0122700, ORGLA12G0123100, ORGLA12G0123300, ORGLA12G0123500, ORGLA12G0123900, ORGLA12G0124100, ORGLA12G0124300, ORGLA12G0124400,
ORGLA12G0125500, ORGLA12G0125600, ORGLA12G0125700, ORGLA12G0125800, ORGLA12G0125900, ORGLA12G0126000, ORGLA12G0126100, ORGLA12G0126300, ORGLA12G0126900, ORGLA12G0127000, ORGLA12G0127100, ORGLA12G0127200, ORGLA12G0127300, ORGLA12G0127700, ORGLA12G0127800, ORGLA12G0128000, ORGLA12G0128100, ORGLA12G0128300, ORGLA12G0128500, ORGLA12G0129000, ORGLA12G0129500, ORGLA12G0129700, ORGLA12G0129800, ORGLA12G0129900, ORGLA12G0130000,
ORGLA12G0130300, ORGLA12G0130500, ORGLA12G0130800, ORGLA12G0131100, ORGLA12G0131200, ORGLA12G0131300, ORGLA12G0131700, ORGLA12G0132400, ORGLA12G0132600, ORGLA12G0132700, ORGLA12G0133300, ORGLA12G0133400, ORGLA12G0133600, ORGLA12G0133700, ORGLA12G0133800, ORGLA12G0134100, ORGLA12G0134300, ORGLA12G0134500, ORGLA12G0134600, ORGLA12G0134800, ORGLA12G0135100, ORGLA12G0135200, ORGLA12G0135500, ORGLA12G0135600, ORGLA12G0135700,
ORGLA12G0135900, ORGLA12G0136200, ORGLA12G0136400, ORGLA12G0136500, ORGLA12G0136600, ORGLA12G0136700, ORGLA12G0137500, ORGLA12G0137700, ORGLA12G0138000, ORGLA12G0138200, ORGLA12G0138300, ORGLA12G0138400, ORGLA12G0138600, ORGLA12G0139500, ORGLA12G0139600, ORGLA12G0139700, ORGLA12G0139800, ORGLA12G0140000, ORGLA12G0140100, ORGLA12G0140300, ORGLA12G0140400, ORGLA12G0140600, ORGLA12G0140800, ORGLA12G0141000, ORGLA12G0141100,
ORGLA12G0141200, ORGLA12G0141300, ORGLA12G0141500, ORGLA12G0141700, ORGLA12G0141800, ORGLA12G0141900, ORGLA12G0142000, ORGLA12G0142100, ORGLA12G0142200, ORGLA12G0142400, ORGLA12G0142500, ORGLA12G0142600, ORGLA12G0142700, ORGLA12G0142800, ORGLA12G0143100, ORGLA12G0143300, ORGLA12G0144000, ORGLA12G0144100, ORGLA12G0144500, ORGLA12G0144600, ORGLA12G0145400, ORGLA12G0145500, ORGLA12G0145700, ORGLA12G0145800, ORGLA12G0145900,
ORGLA12G0146000, ORGLA12G0146500, ORGLA12G0146600, ORGLA12G0146800, ORGLA12G0146900, ORGLA12G0147400, ORGLA12G0147700, ORGLA12G0148000, ORGLA12G0148100, ORGLA12G0148200, ORGLA12G0148300, ORGLA12G0148700, ORGLA12G0148800, ORGLA12G0148900, ORGLA12G0149100, ORGLA12G0149500, ORGLA12G0149600, ORGLA12G0149800, ORGLA12G0150000, ORGLA12G0150500, ORGLA12G0150700, ORGLA12G0150800, ORGLA12G0151100, ORGLA12G0151700, ORGLA12G0152000,
ORGLA12G0152300, ORGLA12G0152400, ORGLA12G0152700, ORGLA12G0152800, ORGLA12G0153000, ORGLA12G0153200, ORGLA12G0153300, ORGLA12G0153600, ORGLA12G0153800, ORGLA12G0154500, ORGLA12G0154700, ORGLA12G0154800, ORGLA12G0155000, ORGLA12G0155100, ORGLA12G0155200, ORGLA12G0155300, ORGLA12G0155400, ORGLA12G0155500, ORGLA12G0155700, ORGLA12G0155900, ORGLA12G0156400, ORGLA12G0156500, ORGLA12G0156800, ORGLA12G0156900, ORGLA12G0157000,
ORGLA12G0157100, ORGLA12G0157300, ORGLA12G0157400, ORGLA12G0157700, ORGLA12G0157900, ORGLA12G0158000, ORGLA12G0158600, ORGLA12G0158900, ORGLA12G0159100, ORGLA12G0159200, ORGLA12G0159400, ORGLA12G0159500, ORGLA12G0159700, ORGLA12G0159800, ORGLA12G0160100, ORGLA12G0160800, ORGLA12G0160900, ORGLA12G0161000, ORGLA12G0161100, ORGLA12G0161300, ORGLA12G0161600, ORGLA12G0161900, ORGLA12G0162100, ORGLA12G0162300, ORGLA12G0162600,
ORGLA12G0162800, ORGLA12G0162900, ORGLA12G0163000, ORGLA12G0163200, ORGLA12G0163900, ORGLA12G0164200, ORGLA12G0164300, ORGLA12G0164400, ORGLA12G0165000, ORGLA12G0165100, ORGLA12G0165200, ORGLA12G0165500, ORGLA12G0165600, ORGLA12G0165700, ORGLA12G0165800, ORGLA12G0166300, ORGLA12G0166700, ORGLA12G0167300, ORGLA12G0167400, ORGLA12G0167500, ORGLA12G0167600, ORGLA12G0167700, ORGLA12G0167900, ORGLA12G0168800, ORGLA12G0169300,
ORGLA12G0169700, ORGLA12G0169800, ORGLA12G0170100, ORGLA12G0170200, ORGLA12G0170400, ORGLA12G0170500, ORGLA12G0170700, ORGLA12G0171700, ORGLA12G0172000, ORGLA12G0172100, ORGLA12G0172500, ORGLA12G0172600, ORGLA12G0173500, ORGLA12G0173700, ORGLA12G0175100, ORGLA12G0175400, ORGLA12G0175500, ORGLA12G0176300, ORGLA12G0176400, ORGLA12G0176600, ORGLA12G0176800, ORGLA12G0177100, ORGLA12G0177200, ORGLA12G0178100, ORGLA12G0178300,
ORGLA12G0178400, ORGLA12G0178900, ORGLA12G0179000, ORGLA12G0179800, ORGLA12G0180200, ORGLA12G0180400, ORGLA12G0180600, ORGLA12G0180700, ORGLA12G0181000, ORGLA12G0181500, ORGLA12G0182200, ORGLA12G0182800, ORGLA12G0182900, ORGLA12G0183500, ORGLA12G0183800, ORGLA12G0183900, ORGLA12G0184000, ORGLA12G0184800, ORGLA12G0185100, ORGLA12G0185200, ORGLA12G0185700, ORGLA12G0186800, ORGLA12G0187800, ORGLA12G0188000, ORGLA12G0188700,
ORGLA12G0189800, ORGLA12G0190300, ORGLA12G0190900, ORGLA12G0191300, ORGLA12G0191800, ORGLA12G0191900, ORGLA12G0192100, ORGLA12G0192700, ORGLA12G0194100, ORGLA12G0194400, ORGLA12G0195700, ORGLA12G0195800, ORGLA12G0195900, ORGLA12G0196300, ORGLA12G0196400, ORGLA12G0196500, ORGLA12G0196700, ORGLA12G0196900, ORGLA12G0197100, ORGLA12G0197200, ORGLA12G0197400, ORGLA12G0197500, ORGLA12G0197600, ORGLA12G0197800, ORGLA12G0198100,
ORGLA12G0198300, ORGLA12G0198400, ORGLA12G0198500, ORGLA12G0198600, ORGLA12G0198800, ORGLA12G0199700, ORGLA12G0199900, ORGLA12G0200100, ORGLA12G0200200, ORGLA12G0200300, ORGLA12G0200900, ORGLA12G0201400, ORGLA12G0201500, ORGLA12G0201700, ORGLA12G0201800, ORGLA12G0202100, ORGLA12G0202200, ORGLA12G0202600, ORGLA12G0203000, ORGLA12G0203400, ORGLA12G0203600, ORGLA12G0203700, ORGLA12G0203900, ORGLA12G0204000, ORGLA12G0204300,
ORGLA12G0204800, ORGLA12G0204900, ORGLA12G0205100, ORGLA12G0205200, ORGLA12G0205300, ORGLA12G0205600, ORGLA12G0205900, ORGLA12G0206000, ORGLA12G0206400, ORGLA12G0206500, ORGLA12G0206600, ORGLA12G0207000, ORGLA12G0207400, ORGLA12G0207500, ORGLA12G0207700, PFK, PFP-ALPHA, psaA, PSD2, PURA

Regulon: ORGLA03G0110800 targets
